# Folate biosynthesis - Betta splendens (Siamese fighting fish)
KEGG pathway bspl00790
Organism: Betta splendens (Siamese fighting fish) (Eukaryotes > Animals > Fishes > other Teleostei)
Genes are placed on KEGG's reference pathway by orthology. The organism may not use every step.
Class: Metabolism > Metabolism of cofactors and vitamins

[Tetrahydrobiopterin biosynthesis, GTP => BH4 (module M00842, complete in this genome)]
1) GTP => Formamidopyrimidine nucleoside triphosphate. GTP + H2O <=> Formamidopyrimidine nucleoside triphosphate (R00428, EC 3.5.4.16). Catalysed by GTP cyclohydrolase IA: gch2 (114845768), gch1 (114851974).
2) Formamidopyrimidine nucleoside triphosphate => 2,5-Diaminopyrimidine nucleoside triphosphate. Formamidopyrimidine nucleoside triphosphate + H2O <=> 2,5-Diaminopyrimidine nucleoside triphosphate + Formate (R05046, EC 3.5.4.16). Catalysed by GTP cyclohydrolase IA: gch2, gch1.
3) 2,5-Diaminopyrimidine nucleoside triphosphate <=> 2,5-Diamino-6-(5'-triphosphoryl-3',4'-trihydroxy-2'-oxopentyl)-amino-4-oxopyrimidine (R05048, EC 3.5.4.16). Catalysed by GTP cyclohydrolase IA: gch2, gch1.
4) 2,5-Diamino-6-(5'-triphosphoryl-3',4'-trihydroxy-2'-oxopentyl)-amino-4-oxopyrimidine => 7,8-Dihydroneopterin 3'-triphosphate. 7,8-Dihydroneopterin 3'-triphosphate + H2O <=> 2,5-Diamino-6-(5'-triphosphoryl-3',4'-trihydroxy-2'-oxopentyl)-amino-4-oxopyrimidine (R04639, EC 3.5.4.16). Catalysed by GTP cyclohydrolase IA: gch2, gch1.
5) 7,8-Dihydroneopterin 3'-triphosphate => 6-Pyruvoyltetrahydropterin. 7,8-Dihydroneopterin 3'-triphosphate <=> 6-Pyruvoyltetrahydropterin + Triphosphate (R04286, EC 4.2.3.12). Catalysed by 6-pyruvoyltetrahydropterin/6-carboxytetrahydropterin synthase: pts (114846349).
6) 6-Pyruvoyltetrahydropterin => Tetrahydrobiopterin. Tetrahydrobiopterin + 2 NADP+ <=> 6-Pyruvoyltetrahydropterin + 2 NADPH + 2 H+ (R08208, EC 1.1.1.153). Catalysed by sepiapterin reductase: sprb (114861985), spra (114866420).

[Molybdenum cofactor biosynthesis, GTP => molybdenum cofactor (module M00880, complete in this genome)]
1) GTP => (8S)-3',8-Cyclo-7,8-dihydroguanosine 5'-triphosphate. GTP + S-Adenosyl-L-methionine + Reduced acceptor <=> (8S)-3',8-Cyclo-7,8-dihydroguanosine 5'-triphosphate + 5'-Deoxyadenosine + L-Methionine + Acceptor (R09394, EC 4.1.99.22). Catalysed by GTP 3',8-cyclase / cyclic pyranopterin monophosphate synthase: mocs1 (114848968).
2) (8S)-3',8-Cyclo-7,8-dihydroguanosine 5'-triphosphate => Precursor Z. (8S)-3',8-Cyclo-7,8-dihydroguanosine 5'-triphosphate + H2O <=> Precursor Z + Diphosphate (R11372, EC 4.6.1.17). Catalysed by GTP 3',8-cyclase / cyclic pyranopterin monophosphate synthase: mocs1.
3) Precursor Z => Molybdopterin. Precursor Z + 2 Thiocarboxy-[sulfur-carrier protein] <=> Molybdopterin + 2 Sulfur-carrier protein (R09395, EC 2.8.1.12). Catalysed by molybdopterin synthase catalytic subunit: 114867371.
4) Molybdopterin => Adenylated molybdopterin. ATP + Molybdopterin <=> Diphosphate + Adenylated molybdopterin (R09726, EC 2.7.7.75). Catalysed by gephyrin: gphna (114848293), gphnb (114849868).
5) Adenylated molybdopterin => Molybdoenzyme molybdenum cofactor. Adenylated molybdopterin + Molybdate <=> Molybdoenzyme molybdenum cofactor + AMP + H2O (R09735, EC 2.10.1.1). Catalysed by gephyrin: gphna, gphnb.

[Tetrahydrofolate biosynthesis, GTP => THF (module M00126, partly present)]
1) GTP => Formamidopyrimidine nucleoside triphosphate. Reaction R00428 (gch2, gch1), as in step 1 of module M00842.
2) Formamidopyrimidine nucleoside triphosphate => 2,5-Diaminopyrimidine nucleoside triphosphate. Reaction R05046 (gch2, gch1), as in step 2 of module M00842.
3) 2,5-Diaminopyrimidine nucleoside triphosphate => 2,5-Diamino-6-(5'-triphosphoryl-3',4'-trihydroxy-2'-oxopentyl)-amino-4-oxopyrimidine. Reaction R05048 (gch2, gch1), as in step 3 of module M00842.
4) 2,5-Diamino-6-(5'-triphosphoryl-3',4'-trihydroxy-2'-oxopentyl)-amino-4-oxopyrimidine => 7,8-Dihydroneopterin 3'-triphosphate. Reaction R04639 (gch2, gch1), as in step 4 of module M00842.
5) 7,8-Dihydroneopterin 3'-triphosphate => Dihydroneopterin phosphate. Reaction R04638. No gene is listed for this step.
6) Dihydroneopterin phosphate => 7,8-Dihydroneopterin. Reaction R04621. No gene is listed for this step.
Alternative to steps 5-6: 7,8-Dihydroneopterin 3'-triphosphate => 7,8-Dihydroneopterin. 7,8-Dihydroneopterin 3'-triphosphate + 3 H2O <=> 7,8-Dihydroneopterin + 3 Orthophosphate (R04620, EC 3.1.3.1). Catalysed by alkaline phosphatase: alpi.1 (114853865), alpi.2 (114853866), alpl (114855298), alp3 (114867743).
7) 7,8-Dihydroneopterin => 6-(Hydroxymethyl)-7,8-dihydropterin. Reaction R03504. No gene is listed for this step.
8) 6-(Hydroxymethyl)-7,8-dihydropterin => 6-Hydroxymethyl-7,8-dihydropterin diphosphate. Reaction R03503. No gene is listed for this step.
9) From the product of step 7: 6-(Hydroxymethyl)-7,8-dihydropterin => Dihydropteroate. Reaction R03066. No gene is listed for this step.
10) From the product of step 8: 6-Hydroxymethyl-7,8-dihydropterin diphosphate => Dihydropteroate. Reaction R03067. No gene is listed for this step.
11) Dihydropteroate => Dihydrofolate. ATP + Dihydropteroate + L-Glutamate <=> ADP + Orthophosphate + Dihydrofolate (R02237, EC 6.3.2.17). Catalysed by folylpolyglutamate synthase: fpgs (114867300).
12) Dihydrofolate <=> Tetrahydrofolate. Tetrahydrofolate + NAD+ <=> Dihydrofolate + NADH + H+ (R00936, EC 1.5.1.3). Catalysed by dihydrofolate reductase: dhfr (114846352), zgc:153031 (114857630). Alternatively: Tetrahydrofolate + NADP+ <=> Dihydrofolate + NADPH + H+ (R00939, EC 1.5.1.3). Catalysed by dihydrofolate reductase: dhfr, zgc:153031.

[Further reactions]
7,8-Dihydroneopterin 3'-triphosphate => 6-Carboxy-5,6,7,8-tetrahydropterin. 7,8-Dihydroneopterin 3'-triphosphate + H2O <=> 6-Carboxy-5,6,7,8-tetrahydropterin + Acetaldehyde + Triphosphate (R09959, EC 4.1.2.50). Catalysed by 6-pyruvoyltetrahydropterin/6-carboxytetrahydropterin synthase: pts.
Dihydrofolate <=> Folate. Dihydrofolate + NAD+ <=> Folate + NADH + H+ (R02235, EC 1.5.1.3). Catalysed by dihydrofolate reductase: dhfr, zgc:153031.
Folate => Tetrahydrofolate. Tetrahydrofolate + 2 NAD+ <=> Folate + 2 NADH + 2 H+ (R00937, EC 1.5.1.3). Catalysed by dihydrofolate reductase: dhfr, zgc:153031.
Tetrahydrofolate <=> THF-L-glutamate. ATP + Tetrahydrofolate + L-Glutamate <=> ADP + Orthophosphate + THF-L-glutamate (R00942, EC 6.3.2.17). Catalysed by folylpolyglutamate synthase: fpgs.
Folate => Tetrahydrofolate. Tetrahydrofolate + 2 NADP+ <=> Folate + 2 NADPH + 2 H+ (R00940, EC 1.5.1.3). Catalysed by dihydrofolate reductase: dhfr, zgc:153031.
Dihydrofolate <=> Folate. Dihydrofolate + NADP+ <=> Folate + NADPH + H+ (R02236, EC 1.5.1.3). Catalysed by dihydrofolate reductase: dhfr, zgc:153031.
6-Pyruvoyltetrahydropterin => 6-Lactoyl-5,6,7,8-tetrahydropterin. 6-Lactoyl-5,6,7,8-tetrahydropterin + NADP+ <=> 6-Pyruvoyltetrahydropterin + NADPH + H+ (R04285, EC 1.1.1.184, 1.1.1.21). Catalysed by aldehyde reductase: 114862618, 114862620; carbonyl reductase 1: 114870369, 114870370.
6-Lactoyl-5,6,7,8-tetrahydropterin => Tetrahydrobiopterin. Tetrahydrobiopterin + NADP+ <=> 6-Lactoyl-5,6,7,8-tetrahydropterin + NADPH + H+ (R01813, EC 1.1.1.153). Catalysed by sepiapterin reductase: sprb, spra.
Tetrahydrobiopterin => 4a-Hydroxytetrahydrobiopterin. L-Phenylalanine + Tetrahydrobiopterin + Oxygen <=> L-Tyrosine + 4a-Hydroxytetrahydrobiopterin (R07211, EC 1.14.16.1). Catalysed by phenylalanine-4-hydroxylase: pah (114861699).
4a-Hydroxytetrahydrobiopterin => Dihydrobiopterin. 4a-Hydroxytetrahydrobiopterin <=> Dihydrobiopterin + H2O (R04734, EC 4.2.1.96). Catalysed by 4a-hydroxytetrahydrobiopterin dehydratase: 114869604, pcbd1 (114870729).
Dihydrobiopterin <=> Tetrahydrobiopterin. Dihydrobiopterin + NADH + H+ <=> Tetrahydrobiopterin + NAD+ (R01793, EC 1.5.1.34). Catalysed by dihydropteridine reductase: qdpra (114864579).
Tetrahydrobiopterin => 4a-Hydroxytetrahydrobiopterin. L-Tyrosine + Tetrahydrobiopterin + Oxygen <=> 3,4-Dihydroxy-L-phenylalanine + 4a-Hydroxytetrahydrobiopterin (R07212, EC 1.14.16.2). Catalysed by tyrosine 3-monooxygenase: th (114857385), th2 (114861698).
Tetrahydrobiopterin => 4a-Hydroxytetrahydrobiopterin. L-Tryptophan + Tetrahydrobiopterin + Oxygen <=> 5-Hydroxy-L-tryptophan + 4a-Hydroxytetrahydrobiopterin (R07213, EC 1.14.16.4). Catalysed by tryptophan 5-monooxygenase: tph2 (114857110), tph1a (114857595).
Dihydrobiopterin <=> Tetrahydrobiopterin. Dihydrobiopterin + NADPH + H+ <=> Tetrahydrobiopterin + NADP+ (R01794, EC 1.5.1.34). Catalysed by dihydropteridine reductase: qdpra.
7,8-Dihydrobiopterin => Tetrahydrobiopterin. Tetrahydrobiopterin + NADP+ <=> 7,8-Dihydrobiopterin + NADPH + H+ (R11765, EC 1.5.1.3). Catalysed by dihydrofolate reductase: dhfr, zgc:153031.
Sepiapterin => 7,8-Dihydrobiopterin. 7,8-Dihydrobiopterin + NADP+ <=> Sepiapterin + NADPH + H+ (R02975, EC 1.1.1.153, 1.1.1.184). Catalysed by sepiapterin reductase: sprb, spra; carbonyl reductase 1: 114870369, 114870370.
6-Pyruvoyltetrahydropterin => 6-(1'-Hydroxy-2'-oxopropyl)-tetrahydropterin. 6-(1'-Hydroxy-2'-oxopropyl)-tetrahydropterin + NADP+ <=> 6-Pyruvoyltetrahydropterin + NADPH + H+ (R11763, EC 1.1.1.153). Catalysed by sepiapterin reductase: sprb, spra.
6-(1'-Hydroxy-2'-oxopropyl)-tetrahydropterin => Tetrahydrobiopterin. Tetrahydrobiopterin + NADP+ <=> 6-(1'-Hydroxy-2'-oxopropyl)-tetrahydropterin + NADPH + H+ (R11764, EC 1.1.1.21). Catalysed by aldehyde reductase: 114862618, 114862620.
Molybdoenzyme molybdenum cofactor => Thio-molybdenum cofactor. Molybdoenzyme molybdenum cofactor + L-Cysteine + Reduced acceptor + H+ <=> Thio-molybdenum cofactor + L-Alanine + H2O + Acceptor (R11583, EC 2.8.1.9). Catalysed by molybdenum cofactor sulfurtransferase: mocos (114841890).
THF-polyglutamate <=> THF-polyglutamate. ATP + THF-polyglutamate(n) + L-Glutamate <=> ADP + Orthophosphate + THF-polyglutamate(n+1) (R04241, EC 6.3.2.17). Catalysed by folylpolyglutamate synthase: fpgs.
THF-polyglutamate => Tetrahydrofolate. THF-polyglutamate + (n-1) H2O <=> Tetrahydrofolate + (n-1) L-Glutamate (R04242, EC 3.4.19.9). Catalysed by gamma-glutamyl hydrolase: ggh (114853036), zgc:171566 (114856110), gghl (114862015).

[Modules complete in this genome]
Tetrahydrobiopterin biosynthesis, GTP => BH4 (M00842)
Molybdenum cofactor biosynthesis, GTP => molybdenum cofactor (M00880)
